# Protein biosynthesis > translation elongation > eEF1 aminoacyl-tRNA binding factor activity > aminoacyl-tRNA binding factor (eEF1A)

Organism: Triticum aestivum
Source: MapMan bin assignment (PLAZA 5.0)

Genes assigned to this bin (19):
LOC123043507 LOC123043509 LOC123051372 LOC123051373 LOC123053503 LOC123085550 LOC123085551 LOC123092491 LOC123097803 LOC123097805 LOC123105247 LOC123105249 LOC123113510 LOC123123039 LOC123123041 LOC123187317 LOC123187318 LOC543386 TraesCS5B03G1031900

Identifier: 17.5.1.1
Parent bin: Protein biosynthesis > translation elongation > eEF1 aminoacyl-tRNA binding factor activity
